Organism: Halanaeroarchaeum sulfurireducens HSR2, genome GCF_001011115.1 (Euryarchaeota); 3 of 15 orthologous groups of one pathway present.

- FabG, 3-oxoacyl-[acyl-carrier-protein] reductase (COG1028; EC 1.1.1.100): HLASF_RS01830 (WP_050049291.1, 246 aa), HLASF_RS04965 (WP_050048264.1, 250 aa), HLASF_RS06645 (WP_050048574.1, 242 aa), HLASF_RS07535 (WP_079977811.1, 248 aa), HLASF_RS10155 (WP_050049203.1, 261 aa)
- PaaJ, Acetyl-CoA acetyltransferase (COG0183; EC 2.3.1.9): HLASF_RS06455 (WP_050048537.1, 384 aa)
- CaiD, Enoyl-CoA hydratase/carnithine racemase (COG1024; EC 4.2.1.17;EC 4.2.1.149): HLASF_RS00345 (WP_268760277.1, 224 aa), HLASF_RS02670 (WP_050047852.1, 259 aa), HLASF_RS03560 (WP_050048015.1, 257 aa)
Not found in this genome: AccA (COG0825), AccB (COG0511), AccC (COG0439), AccD (COG0777), FabD (COG0331), FabH (COG0332), FabA (COG0764), FabI (COG0623), FabB (COG0304), FadB (COG1250), CaiA (COG1960), AcpP (COG0236)

Pathway or system: Fatty acids biosynthesis.
